Glycerolipid metabolism in Firmicutes bacterium CAG:272 (metagenomic species pangenome msp_0447)
Subsystem of Gut microbiome atlas model msp_0447, a genome-scale metabolic model of Firmicutes bacterium CAG:272 (metagenomic species pangenome msp_0447). It holds 14 reactions.
The model file names no subsystems; reactions are grouped by the subsystem or pathway that their identifiers have in BiGG, VMH, KEGG or MetaCyc, so a group may be only a fragment of its pathway.

reaction | equation | compartment | EC | gene rule | PMID
rxn00763: Glycerol:NAD+ oxidoreductase | NADH + H+ + D-Glyceraldehyde → NAD + Glycerol | cytosol | 1.1.1.1, 1.1.1.2, 1.1.1.21, 1.1.1.72 | - | -
rxn00615: ATP:glycerol 3-phosphotransferase | ATP + Glycerol → ADP + Glycerol-3-phosphate | cytosol | 2.7.1.30 | - | -
rxn05901: acyl-CoA:sn-glycerol-3-phosphate 1-O-acyltransferase | Glycerol-3-phosphate + Acyl-CoA → CoA + 1-Acyl-sn-glycerol 3-phosphate | cytosol | 2.3.1.15 | - | -
rxn06140: 1-acylglycerol-3-phosphate O-acyltransferase | 1-Acyl-sn-glycerol 3-phosphate + Acyl-CoA → CoA + 1,2-diacyl-sn-glycerol 3-phosphate | cytosol | 2.3.1.51 | - | -
rxn00765: Glycerol:NADP+ oxidoreductase | NADPH + H+ + D-Glyceraldehyde → NADP + Glycerol | cytosol | 1.1.1.1, 1.1.1.2, 1.1.1.21, 1.1.1.72 | - | -
rxn01286: D-Glyceraldehyde:NAD+ oxidoreductase | H2O + NAD + D-Glyceraldehyde → NADH + 2 H+ + Glycerate | cytosol | 1.2.1.3 | - | -
rxn02235: propane-1,3-diol:NAD+ 1-oxidoreductase | NADH + H+ + 3-Hydroxypropanal → NAD + 1,3-Propanediol | cytosol | 1.1.1.202 | - | -
rxn11609: Digalactosyl-diacylglycerol galactohydrolase | H2O + DGDG → Galactose + MGDG | cytosol | 3.2.1.22 | - | -
rxn00983: Glycerol-ester acylhydrolase | H2O + Glyceride → Carboxylic acid + H+ + Glycerol | cytosol | 3.1.1.23, 3.1.1.79 | - | -
rxn06139: ATP:1,2-diacylglycerol 3-phosphotransferase | ATP + 1,2-Diacyl-sn-glycerol → ADP + 1,2-diacyl-sn-glycerol 3-phosphate | cytosol | 2.7.1.107 | - | -
rxn06217: 1,2-Diacyl-sn-glycerol acylhydrolase | H2O + 1,2-Diacyl-sn-glycerol → Carboxylic acid + H+ + Glyceride | cytosol | 3.1.1.3, 3.1.1.79 | - | -
rxn06219: UDPglucose:1,2-diacylglycerol 3-D-glucosyltransferase | UDP-glucose + 1,2-Diacyl-sn-glycerol ⇌ UDP + Glcbeta1->3acyl2Gro | cytosol | 2.4.1.157 | - | -
rxn06671: Diglucosyl diacylglycerol synthase | UDP-glucose + Glcbeta1->3acyl2Gro ⇌ UDP + Diglucosyl-diacylglycerol | cytosol | 2.4.1.- | - | -
rxn06850: Phosphatidylglycerol:membrane-derived-oligosaccharide-D-glucose | Phosphatidylglycerol + Diglucosyl-diacylglycerol ⇌ 1,2-Diacyl-sn-glycerol + Glycerophosphoglycoglycerolipid | cytosol | 2.7.8.20 | - | -